Butanoate metabolism - Hydra vulgaris (swiftwater hydra)
KEGG pathway hmg00650
Organism: Hydra vulgaris (swiftwater hydra) (Eukaryotes > Animals > other Eumetazoa > Cnidarians)
Projected from a reference pathway through KEGG orthologs, so not all of it need apply to this organism.
Class: Metabolism > Carbohydrate metabolism

## GABA (gamma-Aminobutyrate) shunt (module M00027, complete in this genome)
1. L-Glutamate => 4-Aminobutanoate. L-Glutamate <=> 4-Aminobutanoate + CO2 (R00261, EC 4.1.1.15). Catalysed by glutamate decarboxylase: LOC100199858 (100199858), LOC100209351 (100209351).
2. 4-Aminobutanoate <=> Succinate semialdehyde. 4-Aminobutanoate + 2-Oxoglutarate <=> Succinate semialdehyde + L-Glutamate (R01648, EC 2.6.1.19). Catalysed by 4-aminobutyrate aminotransferase / (S)-3-amino-2-methylpropionate transaminase: LOC100214907 (100214907).
3. Succinate semialdehyde => Succinate. Succinate semialdehyde + NAD+ + H2O <=> Succinate + NADH + H+ (R00713, EC 1.2.1.24). Catalysed by succinate-semialdehyde dehydrogenase: LOC100208673 (100208673).

## Ketone body biosynthesis, acetyl-CoA => acetoacetate/3-hydroxybutyrate/acetone (module M00088, partly present)
1. Acetyl-CoA <=> Acetoacetyl-CoA. 2 Acetyl-CoA <=> CoA + Acetoacetyl-CoA (R00238, EC 2.3.1.9). Catalysed by acetyl-CoA C-acetyltransferase: LOC100202235 (100202235), LOC100213581 (100213581).
2. Acetoacetyl-CoA + Acetyl-CoA => (S)-3-Hydroxy-3-methylglutaryl-CoA. (S)-3-Hydroxy-3-methylglutaryl-CoA + CoA <=> Acetyl-CoA + H2O + Acetoacetyl-CoA (R01978, EC 2.3.3.10). Catalysed by hydroxymethylglutaryl-CoA synthase: LOC100205655 (100205655).
3. (S)-3-Hydroxy-3-methylglutaryl-CoA => Acetoacetate + Acetyl-CoA. (S)-3-Hydroxy-3-methylglutaryl-CoA <=> Acetyl-CoA + Acetoacetate (R01360, EC 4.1.3.4). Catalysed by hydroxymethylglutaryl-CoA lyase: LOC100203268 (100203268).
4. Acetoacetate <=> (R)-3-Hydroxybutanoate. Reaction R01361. No gene is listed for this step.
5. From the product of step 3: Acetoacetate => Acetone. Reaction R01366. No gene is listed for this step.

## Further reactions
  Acetoacetate <=> Acetoacetyl-CoA. Succinyl-CoA + Acetoacetate <=> Succinate + Acetoacetyl-CoA (R00410, EC 2.8.3.5). Catalysed by 3-oxoacid CoA-transferase: LOC100199253 (100199253), LOC100209501 (100209501).
  Acetoacetate => Acetoacetyl-CoA. ATP + Acetoacetate + CoA <=> AMP + Diphosphate + Acetoacetyl-CoA (R01357, EC 6.2.1.16). Catalysed by acetoacetyl-CoA synthetase: LOC100215976 (100215976).
  Butanoic acid => Butanoyl-CoA. ATP + Butanoic acid + CoA <=> AMP + Diphosphate + Butanoyl-CoA (R01176, EC 6.2.1.2). Catalysed by medium-chain acyl-CoA synthetase: LOC100203680 (100203680).
  Crotonoyl-CoA <=> (S)-3-Hydroxybutanoyl-CoA. (S)-3-Hydroxybutanoyl-CoA <=> Crotonoyl-CoA + H2O (R03026, EC 4.2.1.17). Catalysed by enoyl-CoA hydratase: LOC100211063 (100211063); enoyl-CoA hydratase / long-chain 3-hydroxyacyl-CoA dehydrogenase: LOC100197152 (100197152).
  (S)-3-Hydroxybutanoyl-CoA <=> Acetoacetyl-CoA. (S)-3-Hydroxybutanoyl-CoA + NAD+ <=> Acetoacetyl-CoA + NADH + H+ (R01975, EC 1.1.1.35). Catalysed by 3-hydroxyacyl-CoA dehydrogenase: LOC100198712 (100198712), LOC100214377 (100214377).
  2-Oxoglutarate => 2-Hydroxyglutarate. 2-Hydroxyglutarate + FAD <=> 2-Oxoglutarate + FADH2 (R03534, EC 1.1.99.2). Catalysed by 2-hydroxyglutarate dehydrogenase: LOC101241363 (101241363).

## Modules complete in this genome
  GABA (gamma-Aminobutyrate) shunt (M00027)
